Phosphatidylinositol phosphate biosynthesis in Streptomyces noursei

Class: Phospholipid metabolism. Proteins placed by automatic annotation (unreviewed entries).

Member. Genes: AOB60_12075 (A0A2N8PK51)
  1,2-di-(9Z-octadecenoyl)-sn-glycero-3-cytidine-5'-diphosphate + 1D-myo-inositol 3-phosphate = 1,2-di-(9Z-octadecenoyl)-sn-glycero-3-phospho-(1D-myo-inositol-3-phosphate) + CMP + H(+) [RHEA:61216]
  a CDP-1,2-diacyl-sn-glycerol + 1D-myo-inositol 3-phosphate = a 1,2-diacyl-sn-glycero-3-phospho-(1D-myo-inositol-3-phosphate) + CMP + H(+) [RHEA:60504]
